Xylan Metabolism in Clostridium cellulosi
Subsystem of EMBL GEMs Clostridium cellulosi, a genome-scale metabolic model of Clostridium cellulosi. It holds 6 reactions and 4 genes.
The model file names no subsystems; reactions are grouped by the subsystem or pathway that their identifiers have in BiGG, VMH, KEGG or MetaCyc, so a group may be only a fragment of its pathway.

- H2O + Xylan (4 backbone units, 1 glcur side chain) <=> D-Glucuronate + Xylotetraose in the cytosol. Alpha-glucuronidase, de-branching xylan, encoded by WP_045085083.1.
- 3 H2O + Xylotetraose <=> 4 D-Xylose in the cytosol. Exo-xylosidase, encoded by WP_034842979.1 or WP_045085115.1.
- 2 H2O + Xylotriose <=> 3 D-Xylose in the cytosol. Exo-xylosidase, encoded by WP_034842979.1 or WP_045085115.1.
- H2O + Xylobiose <=> 2 D-Xylose in the cytosol. Exo-xylosidase, encoded by WP_034842979.1 or WP_045085115.1.
- H2O + Xylan (12 backbone units, 3 glcur side chain) => Xylan (4 backbone units, 1 glcur side chain) + Xylan (8 backbone units, 2 glcur side chain) in the extracellular space. Xylanase (endo-acting) (extracellular), encoded by WP_052659888.1.
- H2O + Xylan (8 backbone units, 2 glcur side chain) => 2 Xylan (4 backbone units, 1 glcur side chain) in the extracellular space. Xylanase (endo-acting) (extracellular), encoded by WP_052659888.1.

Genes: WP_045085083.1, WP_052659888.1, WP_034842979.1, WP_045085115.1